L-proline biosynthesis in Sulfuricella denitrificans skB26

Class: Amino-acid biosynthesis. Proteins placed by automatic annotation (unreviewed entries).

Sub-pathway: L-glutamate 5-semialdehyde from L-glutamate
Step 1 of 2: glutamate 5-kinase (EC 2.7.2.11). Genes: proB (SCD_n02109, S6AMB0)
  L-glutamate + ATP = L-glutamyl 5-phosphate + ADP [RHEA:14877]
Step 2 of 2: glutamate-5-semialdehyde dehydrogenase (EC 1.2.1.41). Genes: proA (SCD_n00056, S6A9D2)
  L-glutamate 5-semialdehyde + phosphate + NADP(+) = L-glutamyl 5-phosphate + NADPH + H(+) [RHEA:19541]
